EMBL GEMs Deferrisoma camini S3R1: Amino Acid Metabolism
Organism: Deferrisoma camini S3R1
12 reactions and 8 genes.
The model file names no subsystems; reactions are grouped by the subsystem or pathway that their identifiers have in BiGG, VMH, KEGG or MetaCyc, so a group may be only a fragment of its pathway.

1. L-alanine dehydrogenase (ALAD_L), EC 1.4.1.1
   L-Alanine + H2O + Nicotinamide adenine dinucleotide → H+ + Nicotinamide adenine dinucleotide - reduced + Ammonium + Pyruvate  (cytosol)
   Genes: WP_025323596.1

2. Citramalate synthase (CITMS)
   Acetyl-CoA + H2O + Pyruvate → Coenzyme A + H+ + Citramalate  (cytosol)
   Genes: WP_025323126.1

3. Citramalate dehydratase (CITCIa)
   Citramalate ⇌ H2O + Citraconate  (cytosol)

4. 3-methylmalate hydratase (CITCIb), EC 4.2.1.35
   H2O + Citraconate ⇌ D-erythro-3-Methylmalate  (cytosol)

5. 3-methylmalate dehydrogenase (3MMD), EC 1.1.1
   Nicotinamide adenine dinucleotide + D-erythro-3-Methylmalate → H+ + Nicotinamide adenine dinucleotide - reduced + 2-methyl-3-oxosuccinate  (cytosol)

6. 2-methyl-3-oxosuccinate decarboxylation (MOSDC), EC 4.1.1.3
   H+ + 2-methyl-3-oxosuccinate → 2-Oxobutanoate + CO2  (cytosol)
   Genes: none (spontaneous)

7. Glutamate synthase (Ferredoxin) (GLUSz)
   2-Oxoglutarate + L-Glutamine + 2 H+ + Ferredoxin (reduced form 4:2) → 2 L-Glutamate + Ferredoxin (oxidized form 4:2)  (cytosol)
   Genes: WP_025324225.1

8. Ornithine transacetylase (ORNTAC), EC 2.3.1.35
   N2-Acetyl-L-ornithine + L-Glutamate ⇌ N-Acetyl-L-glutamate + Ornithine  (cytosol)
   Genes: WP_025323243.1 or WP_025324367.1

9. LL-diaminopimelate aminotransferase (LDAPAT), EC 2.6.1.83
   LL-2,6-Diaminoheptanedioate + 2-Oxoglutarate → L-Glutamate + H+ + H2O + 2,3,4,5-Tetrahydrodipicolinate  (cytosol)
   Genes: WP_025323290.1

10. Phenylacetate-CoA ligase (hydroxyphenylacetate) (PACCOAL2), EC 6.2.1.-
   ATP + Coenzyme A + 4-Hydroxyphenylacetate → AMP + Diphosphate + 4 Hydroxyphenylacetyl CoA C29H42N7O18P3S  (cytosol)
   Genes: WP_025322206.1 or WP_025323013.1

11. Phenylacetate-CoA ligase (indoleacetate) (PACCOAL3)
   ATP + Coenzyme A + Indole 3 acetate → AMP + Diphosphate + S-2-(indol-3-yl)acetyl-CoA  (cytosol)
   Genes: WP_025322206.1 or WP_025323013.1

12. Phosphoserine:homoserine phosphotransferase (STPT1)
   L-Homoserine + O-Phospho-L-serine → O-Phospho-L-homoserine + L-Serine  (cytosol)